evm.TU.supercontig_1.162 targets
Carica papaya, PlantRegMap

Method: promoter motif matches that lie in conserved elements or pass the FunTFBS conservation filter

Targets with a functional binding site (FunTFBS) (11):
evm.TU.supercontig_1.411, evm.TU.supercontig_127.53, evm.TU.supercontig_162.9, evm.TU.supercontig_207.1, evm.TU.supercontig_26.121, evm.TU.supercontig_3.228, evm.TU.supercontig_30.68, evm.TU.supercontig_34.82, evm.TU.supercontig_50.91, evm.TU.supercontig_51.120, evm.TU.supercontig_65.59

Targets with a motif in a conserved element (90):
evm.TU.supercontig_1.162 evm.TU.supercontig_1.324 evm.TU.supercontig_103.61 evm.TU.supercontig_103.97 evm.TU.supercontig_1030.2 evm.TU.supercontig_107.91 evm.TU.supercontig_113.61 evm.TU.supercontig_113.62 evm.TU.supercontig_114.22 evm.TU.supercontig_115.1 evm.TU.supercontig_12.246 evm.TU.supercontig_120.33 evm.TU.supercontig_120.55 evm.TU.supercontig_122.28 evm.TU.supercontig_1248.1 evm.TU.supercontig_126.17 evm.TU.supercontig_127.19 evm.TU.supercontig_129.42 evm.TU.supercontig_1294.3 evm.TU.supercontig_130.25 evm.TU.supercontig_1332.1 evm.TU.supercontig_1367.1 evm.TU.supercontig_146.7 evm.TU.supercontig_15.117 evm.TU.supercontig_157.5
evm.TU.supercontig_16.143 evm.TU.supercontig_164.11 evm.TU.supercontig_169.10 evm.TU.supercontig_169.20 evm.TU.supercontig_170.8 evm.TU.supercontig_187.11 evm.TU.supercontig_19.138 evm.TU.supercontig_19.163 evm.TU.supercontig_19.268 evm.TU.supercontig_1962.2 evm.TU.supercontig_2.268 evm.TU.supercontig_2.400 evm.TU.supercontig_2.66 evm.TU.supercontig_20.190 evm.TU.supercontig_200.18 evm.TU.supercontig_208.9 evm.TU.supercontig_22.38 evm.TU.supercontig_222.19 evm.TU.supercontig_25.38 evm.TU.supercontig_259.8 evm.TU.supercontig_26.10 evm.TU.supercontig_26.44 evm.TU.supercontig_29.156 evm.TU.supercontig_3.106 evm.TU.supercontig_3.484
evm.TU.supercontig_33.25 evm.TU.supercontig_33.29 evm.TU.supercontig_33.89 evm.TU.supercontig_332.5 evm.TU.supercontig_37.79 evm.TU.supercontig_38.13 evm.TU.supercontig_5.139 evm.TU.supercontig_5.245 evm.TU.supercontig_504.4 evm.TU.supercontig_52.104 evm.TU.supercontig_53.17 evm.TU.supercontig_533.1 evm.TU.supercontig_55.11 evm.TU.supercontig_56.100 evm.TU.supercontig_561.1 evm.TU.supercontig_57.23 evm.TU.supercontig_6.86 evm.TU.supercontig_6.9 evm.TU.supercontig_62.146 evm.TU.supercontig_62.39 evm.TU.supercontig_665.4 evm.TU.supercontig_69.37 evm.TU.supercontig_69.41 evm.TU.supercontig_70.93 evm.TU.supercontig_75.6
evm.TU.supercontig_76.6 evm.TU.supercontig_78.92 evm.TU.supercontig_79.6 evm.TU.supercontig_8.60 evm.TU.supercontig_81.57 evm.TU.supercontig_83.52 evm.TU.supercontig_9.326 evm.TU.supercontig_9.386 evm.TU.supercontig_92.12 evm.TU.supercontig_961.1 evm.TU.supercontig_98.64 evm.TU.supercontig_99.13 evm.TU.supercontig_99.42 evm.TU.supercontig_99.64 gevm.TU.contig_26951.3
